A KEGG organism pathway
Organism: Prevotella sp. oral taxon 299 (Prokaryotes > Bacteria > Bacteroidota > Prevotella)
The steps and any description are KEGG's general ones. This genome's genes are matched to them by orthology.

## Reactions
* Glutathione => Glutathione disulfide. Hydrogen peroxide + 2 Glutathione <=> Glutathione disulfide + 2 H2O (R00274, EC 1.11.1.9). Catalysed by glutathione peroxidase: HMPREF0669_00151.
* Cys-Gly => Glycine + L-Cysteine. Cys-Gly + H2O <=> L-Cysteine + Glycine (R00899, EC 3.4.13.-). Catalysed by dipeptidase D: HMPREF0669_01239, HMPREF0669_01682.
* R-S-Cysteinylglycine => S-Substituted L-cysteine + Glycine. R-S-Cysteinylglycine + H2O <=> S-Substituted L-cysteine + Glycine (R04951, EC 3.4.13.-). Catalysed by dipeptidase D: HMPREF0669_01239, HMPREF0669_01682.

Name of this pathway: Glutathione metabolism - Prevotella sp. oral taxon 299
KEGG pathway pro00480
Class: Metabolism > Metabolism of other amino acids
